Photosynthesis > photophosphorylation > linear electron flow > ferredoxin electron carrier activities > non-NADP-reduction-targeted ferredoxin (FdC)
Salvia bowleyana, MapMan bin assignment (PLAZA 5.0)

Identifier: 1.1.5.1.2
Parent bin: Photosynthesis > photophosphorylation > linear electron flow > ferredoxin electron carrier activities

Genes assigned to this bin (2):
- SalBow3G2005
- SalBow6G2021
